Organism: Homo sapiens

Predicted complexes listed under this subunit:
WARS1, [this subunit] [hu.MAP2]
CSDE1, [this subunit] [hu.MAP3]
CSDE1, [this subunit], ZNFX1 [hu.MAP3]
CSDE1, [this subunit], LARP6, ZNFX1 [hu.MAP3]

Subunit: EIF4H